One subsystem of AGORA2 Ruminococcus torques L2 14, a genome-scale metabolic model of Ruminococcus torques L2 14, version 2.01: 3 reactions and 1 gene.

1. Myo-Inositol 1-Phosphatase, EC 3.1.3.25
   Water + 1D-myo-inositol 1-phosphate(2-) → myo-inositol + hydrogenphosphate  (cytosol)
   Genes: 657313.3.peg.2881

2. Myo-Inositol 3-Phosphatase, EC 3.1.3.25
   Water + 1D-myo-inositol 3-phosphate(2-) → myo-inositol + hydrogenphosphate  (cytosol)
   Genes: 657313.3.peg.2881

3. Myo-Inositol 4-Phosphatase, EC 3.1.3.25
   Water + 1D-myo-inositol 4-phosphate(2-) → myo-inositol + hydrogenphosphate  (cytosol)
   Genes: 657313.3.peg.2881

Subsystem: Inositol phosphate metabolism